# Galactose metabolism - Nymphalis io (European peacock)
KEGG pathway niq00052
Organism: Nymphalis io (European peacock) (Eukaryotes > Animals > Insects > Lepidoptera)
Projected from a reference pathway through KEGG orthologs, so not all of it need apply to this organism.
Only part of this genome's gene assignments is listed here.
Class: Metabolism > Carbohydrate metabolism

## Galactose degradation, Leloir pathway, galactose => alpha-D-glucose-1P (module M00632, complete in this genome)
1. D-Galactose <=> alpha-D-Galactose (R10619, EC 5.1.3.3). Catalysed by aldose 1-epimerase: 126776854.
2. alpha-D-Galactose => alpha-D-Galactose 1-phosphate. ATP + alpha-D-Galactose <=> ADP + alpha-D-Galactose 1-phosphate (R01092, EC 2.7.1.6). Catalysed by galactokinase: 126770952.
3. alpha-D-Galactose 1-phosphate + UDP-glucose <=> UDP-alpha-D-galactose + D-Glucose 1-phosphate. UDP-glucose + alpha-D-Galactose 1-phosphate <=> D-Glucose 1-phosphate + UDP-alpha-D-galactose (R00955, EC 2.7.7.12). Catalysed by UDPglucose--hexose-1-phosphate uridylyltransferase: Galt (126780049).
4. UDP-alpha-D-galactose <=> UDP-glucose. UDP-glucose <=> UDP-alpha-D-galactose (R00291, EC 5.1.3.2). Catalysed by UDP-glucose 4-epimerase: 126774758, Gale (126777235).

## Further reactions
D-Galactose <=> Galactitol. D-Galactose + NADH + H+ <=> Galactitol + NAD+ (R01093, EC 1.1.1.21). Catalysed by aldehyde reductase: 126779610, 126779611.
D-Tagatose 6-phosphate <=> D-Tagatose 1,6-bisphosphate. D-Tagatose 6-phosphate + ATP <=> D-Tagatose 1,6-bisphosphate + ADP (R03236, EC 2.7.1.11). Catalysed by 6-phosphofructokinase 1: Pfk (126768453).
D-Tagatose 6-phosphate <=> D-Tagatose 1,6-bisphosphate. CTP + D-Tagatose 6-phosphate <=> CDP + D-Tagatose 1,6-bisphosphate (R03237, EC 2.7.1.11). Catalysed by 6-phosphofructokinase 1: Pfk.
D-Tagatose 6-phosphate <=> D-Tagatose 1,6-bisphosphate. UTP + D-Tagatose 6-phosphate <=> UDP + D-Tagatose 1,6-bisphosphate (R03238, EC 2.7.1.11). Catalysed by 6-phosphofructokinase 1: Pfk.
D-Tagatose 6-phosphate <=> D-Tagatose 1,6-bisphosphate. ITP + D-Tagatose 6-phosphate <=> IDP + D-Tagatose 1,6-bisphosphate (R03239, EC 2.7.1.11). Catalysed by 6-phosphofructokinase 1: Pfk.
D-Galactose <=> Galactitol. D-Galactose + NADPH + H+ <=> Galactitol + NADP+ (R01095, EC 1.1.1.21). Catalysed by aldehyde reductase: 126779610, 126779611.
alpha-D-Glucose <=> alpha-D-Glucose 6-phosphate. ATP + alpha-D-Glucose <=> ADP + alpha-D-Glucose 6-phosphate (R01786, EC 2.7.1.1). Catalysed by hexokinase: Hex-A (126772132).
alpha-D-Glucose 6-phosphate <=> alpha-D-Glucose. alpha-D-Glucose 6-phosphate + H2O <=> alpha-D-Glucose + Orthophosphate (R01788, EC 3.1.3.9). Catalysed by glucose-6-phosphatase: G6P (126779198).
Sucrose => D-Glucose + D-Fructose. Sucrose + H2O <=> D-Fructose + D-Glucose (R00801, EC 3.2.1.20). Catalysed by alpha-glucosidase: 126768647, 126780938, 126780939, 126781215, 126781217, 126781232.
D-Glucose 1-phosphate <=> UDP-glucose. UTP + D-Glucose 1-phosphate <=> Diphosphate + UDP-glucose (R00289, EC 2.7.7.9). Catalysed by UTP--glucose-1-phosphate uridylyltransferase: UGP (126776271).
D-Glucose 1-phosphate <=> alpha-D-Glucose 6-phosphate (R00959, EC 5.4.2.2). Catalysed by phosphoglucomutase: Pgm1 (126771603); phosphoglucomutase / phosphopentomutase: Pgm2a (126771456).

## Modules complete in this genome
Galactose degradation, Leloir pathway, galactose => alpha-D-glucose-1P (M00632)
UDP-Gal biosynthesis, Gal => UDP-Gal (M00554)
